L-phenylalanine biosynthesis in Ornithobacterium rhinotracheale DSM 15997

Class: Amino-acid biosynthesis. Proteins placed by automatic annotation (unreviewed entries).

Sub-pathway: phenylpyruvate from prephenate
Step 1 of 1: prephenate dehydratase (EC 4.2.1.51). Genes: Ornrh_1115 (I4A018)
  prephenate + H(+) = 3-phenylpyruvate + CO2 + H2O [RHEA:21648]
